Organism: Homo sapiens
Category: Metabolite Pathway / Disease

Summary:
The condition pyridoxine dependent-epilepsy is a condition that sees seizures beginning in infancy. In some cases, the seizures begin before birth. The seizures involve status epilepticus, which are seizures that last several minutes. The symptoms specific to pyridoxine dependent seizures can include hypothermia, dystonia and irritability right before an episode. They also include loss of consciousness, convulsions, and muscle rigidity. Rarely does this condition manifest between 1 to 3 years of age, although it has occured. Traditional anticonvulsant medication has proven ineffective in patients with this condition; patients are instead treated with pyridoxine daily in large doses. This compound is a b-vitamin found in food. Encephalopathy can occur if this condition is not treated, which can result in permanent brain damage. Although this condition is treated with pyridoxine, it can still cause neurological issues, such as learning disorders or developmental delay, regardless of treatment.

Reactions among these elements:
1. L-Pipecolic acid + Oxygen => (S)-2,3,4,5-Tetrahydropiperidine-2-carboxylate + Hydrogen peroxide; enzyme: Peroxisomal sarcosine oxidase (PIPOX)
2. (S)-2,3,4,5-Tetrahydropiperidine-2-carboxylate + Water <=> Allysine
3. Allysine + NAD + Water => Aminoadipic acid + NADH; enzyme: Alpha-aminoadipic semialdehyde dehydrogenase (ALDH7A1)
4. Aminoadipic acid + Oxoglutaric acid <=> Oxoadipic acid + L-Glutamic acid; enzyme: Kynurenine/alpha-aminoadipate aminotransferase, mitochondrial (AADAT)
5. Oxoadipic acid + Coenzyme A => Glutaryl-CoA + Carbon dioxide; enzyme: Oxoglutarate dehydrogenase complex (DHTKD1, DLST, DLD)
6. Glutaryl-CoA => Crotonoyl-CoA + Carbon dioxide; enzyme: Glutaryl-CoA dehydrogenase, mitochondrial (GCDH)
7. Oxoadipic acid + Coenzyme A + NAD => Glutaryl-CoA + NADH + Carbon dioxide; enzyme: Oxoglutarate dehydrogenase complex (DHTKD1, DLST, DLD)
8. 3-Hydroxybutyryl-CoA <=> Crotonoyl-CoA + Water; enzyme: Enoyl-CoA hydratase, mitochondrial (ECHS1)
9. 3-Hydroxybutyryl-CoA + NAD => Acetoacetyl-CoA + NADH + Hydrogen Ion; enzyme: Hydroxyacyl-coenzyme A dehydrogenase, mitochondrial (HADH)
10. 2 Acetyl-CoA <=> Acetoacetyl-CoA + Coenzyme A; enzyme: Acetyl-CoA acetyltransferase, mitochondrial (ACAT1)
11. 2 Acetyl-CoA <=> Acetoacetyl-CoA; enzyme: Acetyl-CoA acetyltransferase, mitochondrial (ACAT1)
12. L-Lysine + NADPH + Oxoglutaric acid => Saccharopine + NADP + Water; enzyme: Alpha-aminoadipic semialdehyde synthase, mitochondrial (AASS)
13. Saccharopine + Water + NAD => Allysine + L-Glutamic acid + NADH; enzyme: Alpha-aminoadipic semialdehyde synthase, mitochondrial (AASS)

Proteins:
Low affinity cationic amino acid transporter 2 (SLC7A2, P52569); Mitochondrial ornithine transporter 2 (SLC25A2, Q9BXI2); Alpha-aminoadipic semialdehyde synthase, mitochondrial (AASS, Q9UDR5); Alpha-aminoadipic semialdehyde dehydrogenase (ALDH7A1, P49419); Kynurenine/alpha-aminoadipate aminotransferase, mitochondrial (AADAT, Q8N5Z0); Enoyl-CoA hydratase, mitochondrial (ECHS1, P30084); Hydroxyacyl-coenzyme A dehydrogenase, mitochondrial (HADH, Q16836); Acetyl-CoA acetyltransferase, mitochondrial (ACAT1, P24752); Peroxisomal sarcosine oxidase (PIPOX, Q9P0Z9); Glutaryl-CoA dehydrogenase, mitochondrial (GCDH, Q92947)

Compounds and other labels in the diagram:
(S)-2,3,4,5-Tetrahydropiperidine-2-carboxylate; 3-Hydroxybutyryl-CoA; Acetoacetyl-CoA; Acetyl-CoA; Allysine; Aminoadipic acid; Biotin; Carbon dioxide; Citric acid; Coenzyme A; Crotonoyl-CoA; FAD; Glutaryl-CoA; Hydrogen peroxide; L-Glutamic acid; L-Lysine; L-Pipecolic acid; Lipoamide; Liver; NAD; NADH; NADP; NADPH; Oxoadipic acid; Oxoglutaric acid; Oxygen; Pyridoxal 5'-phosphate; Pyridoxine; Saccharopine; Thiamine pyrophosphate; Water

References:
PMID 12881619, PMID 20301659, PMID 10775527, PMID 12853948, PMID 463877, PMID 20207735, PMID 17068770, PMID 8088832, PMID 12126930, PMID 14702039

Pathway: Pyridoxine Dependency with Seizures (SMP0125701)